A KEGG organism pathway
Organism: Vibrio crassostreae (Prokaryotes > Bacteria > other Gammaproteobacteria > Vibrio)
Genes are placed on KEGG's reference pathway by orthology. The organism may not use every step.

## Reaction sequence 1
1. D-Glucose 1-phosphate => dTDP-glucose. dTTP + D-Glucose 1-phosphate <=> Diphosphate + dTDP-glucose (R02328, EC 2.7.7.24). Catalysed by glucose-1-phosphate thymidylyltransferase: rfbA (IS519_09445).
2. dTDP-glucose => dTDP-4-oxo-6-deoxy-D-glucose. dTDP-glucose <=> dTDP-4-oxo-6-deoxy-D-glucose + H2O (R06513, EC 4.2.1.46). Catalysed by dTDP-glucose 4,6-dehydratase: rfbB (IS519_09450).
3. dTDP-4-oxo-6-deoxy-D-glucose <=> dTDP-4-dehydro-beta-L-rhamnose (R06514, EC 5.1.3.13). Catalysed by dTDP-4-dehydrorhamnose 3,5-epimerase: rfbC (IS519_09435).
4. dTDP-4-dehydro-beta-L-rhamnose => dTDP-L-rhamnose. dTDP-L-rhamnose + NADP+ <=> dTDP-4-dehydro-beta-L-rhamnose + NADPH + H+ (R02777, EC 1.1.1.133). Catalysed by dTDP-4-dehydrorhamnose reductase: rfbD (IS519_09440).

## Reaction sequence 2
1. UDP-N-acetyl-alpha-D-glucosamine => UDP-2-acetamido-4-dehydro-2,6-dideoxyglucose. UDP-N-acetyl-alpha-D-glucosamine <=> UDP-2-acetamido-4-dehydro-2,6-dideoxyglucose + H2O (R10266, EC 4.2.1.135). Catalysed by UDP-N-acetylglucosamine 4,6-dehydratase: IS519_09375.
2. UDP-2-acetamido-4-dehydro-2,6-dideoxyglucose => UDP-2-acetamido-2,6-dideoxy-alpha-D-glucose. UDP-2-acetamido-4-dehydro-2,6-dideoxyglucose + NADPH + H+ <=> UDP-2-acetamido-2,6-dideoxy-alpha-D-glucose + NADP+ (R12556, EC 1.1.1.426). Catalysed by UDP-N-acetyl-alpha-D-quinovosamine dehydrogenase: IS519_09385. Alternatively: UDP-2-acetamido-4-dehydro-2,6-dideoxyglucose + NADH + H+ <=> UDP-2-acetamido-2,6-dideoxy-alpha-D-glucose + NAD+ (R12760, EC 1.1.1.426). Catalysed by UDP-N-acetyl-alpha-D-quinovosamine dehydrogenase: IS519_09385.

## Reaction sequence 3 (genes listed for only part of it)
1. UDP-N-acetyl-alpha-D-glucosamine => N-Acetyl-D-mannosamine. UDP-N-acetyl-alpha-D-glucosamine + H2O <=> N-Acetyl-D-mannosamine + UDP (R00414, EC 3.2.1.183). Catalysed by UDP-N-acetylglucosamine 2-epimerase (hydrolysing): neuC (IS519_09530).
2. N-Acetyl-D-mannosamine => N-Acetylneuraminate. N-Acetylneuraminate + Orthophosphate <=> N-Acetyl-D-mannosamine + Phosphoenolpyruvate + H2O (R01804, EC 2.5.1.56). Catalysed by N-acetylneuraminate synthase: IS519_09525.
3. N-Acetylneuraminate <=> CMP-N-acetylneuraminate. Reaction R01117. No gene is listed for this step.

## Further reactions
  5-N-Acetyl-7-N-(D-alanyl)-legionaminic acid => CMP-5-N-acetyl-7-N-(D-alanyl)-legionaminic acid. 5-N-Acetyl-7-N-(D-alanyl)-legionaminic acid + CTP <=> CMP-5-N-acetyl-7-N-(D-alanyl)-legionaminic acid + Diphosphate (R12562, EC 2.7.7.-). Catalysed by 5-N-acetyl-7-N-(D-alanyl)-legionaminic acid cytidylyltransferase: IS519_09520.
  UDP-glucose => UDP-glucuronate. UDP-glucose + H2O + 2 NAD+ <=> UDP-glucuronate + 2 NADH + 2 H+ (R00286, EC 1.1.1.22). Catalysed by UDPglucose 6-dehydrogenase: IS519_09400, IS519_09490.
  N-Acetyl-D-mannosamine 6-phosphate <=> N-Acetylneuraminate 9-phosphate. N-Acetylneuraminate 9-phosphate + Orthophosphate <=> N-Acetyl-D-mannosamine 6-phosphate + Phosphoenolpyruvate + H2O (R04435, EC 2.5.1.56). Catalysed by N-acetylneuraminate synthase: IS519_09525.
  D-Mannose 1-phosphate <=> GDP-mannose. GTP + D-Mannose 1-phosphate <=> Diphosphate + GDP-mannose (R00885, EC 2.7.7.13). Catalysed by mannose-1-phosphate guanylyltransferase: IS519_19800.
  D-Glucose 1-phosphate <=> UDP-glucose. UTP + D-Glucose 1-phosphate <=> Diphosphate + UDP-glucose (R00289, EC 2.7.7.9). Catalysed by UTP--glucose-1-phosphate uridylyltransferase: galU (IS519_08705).
  N-Acetyl-alpha-D-glucosamine 1-phosphate => UDP-N-acetyl-alpha-D-glucosamine. UTP + N-Acetyl-alpha-D-glucosamine 1-phosphate <=> Diphosphate + UDP-N-acetyl-alpha-D-glucosamine (R00416, EC 2.7.7.23). Catalysed by bifunctional UDP-N-acetylglucosamine pyrophosphorylase / glucosamine-1-phosphate N-acetyltransferase: glmU (IS519_10365).

## Other genes on the map
  galE (IS519_21315): UDP-glucose 4-epimerase GalE [K01784; EC 5.1.3.2]
  galE (IS519_14070): UDP-glucose 4-epimerase GalE [K01784; EC 5.1.3.2]
  IS519_09395: NAD-dependent epimerase [K08679; EC 5.1.3.6]
  IS519_09580: NAD-dependent epimerase [K08679; EC 5.1.3.6]
  manA (IS519_20690): mannose-6-phosphate isomerase, class I [K01809; EC 5.3.1.8]
  manA (IS519_24490): mannose-6-phosphate isomerase, class I [K01809; EC 5.3.1.8]
  manA (IS519_25190): mannose-6-phosphate isomerase, class I [K01809; EC 5.3.1.8]
  IS519_19795: phosphomannomutase CpsG [K01840; EC 5.4.2.8]
  IS519_23395: phospho-sugar mutase [K01840; EC 5.4.2.8]

This pathway is O-Antigen nucleotide sugar biosynthesis - Vibrio crassostreae.
KEGG pathway vcra00541
Class: Metabolism > Glycan biosynthesis and metabolism

## Modules complete in this genome
  CMP-KDO biosynthesis, ribulose-5P => CMP-KDO (M00063)
  ADP-LDmanHep biosynthesis, sedoheptulose-7P => ADP-LDmanHep (M00064)
  dTDP-L-Rha biosynthesis, Glc-1P => dTDP-L-Rha (M00793)
  UDP-QuiNAc biosynthesis, UDP-GlcNAc => UDP-QuiNAc (M01009)
